# Amino acid metabolism > biosynthesis > shikimate family > shikimate pathway > 5-enolpyruvyl-shikimate 3-phosphate (EPSP) synthase

Organism: Cyanidioschyzon merolae
Source: MapMan bin assignment (Mercator4 X4, Ensembl Plants 39)

Genes assigned to this bin (1):
- CYME_CMA048C (3-phosphoshikimate 1-carboxyvinyltransferase, chloroplast precursor)

Identifier: 4.1.5.1.5
Parent bin: Amino acid metabolism > biosynthesis > shikimate family > shikimate pathway
